MapMan bin: Chromatin organisation > nucleosome remodeling > other chromatin remodeling activities > SSO1653-like group > chromatin remodeling factor (SHPRH)
Species: Magnolia biondii
Database: MapMan bin assignment (PLAZA 5.0)
Identifier: 12.4.8.2.1
Parent bin: Chromatin organisation > nucleosome remodeling > other chromatin remodeling activities > SSO1653-like group

Genes assigned to this bin (1):
- MBI15_g39394_MAGBIO
